Solute transport > channels > MIP family > Nodulin-26-like intrinsic protein (NIP)
Hordeum vulgare, MapMan bin assignment (PLAZA 5.0)

Identifier: 24.3.1.1
Parent bin: Solute transport > channels > MIP family

Genes assigned to this bin (11):
Horvu_MOREX_7H01G214800, Horvu_MOREX_1H01G297000, Horvu_MOREX_7H01G736700, Horvu_MOREX_6H01G088700, Horvu_MOREX_7H01G257600, Horvu_MOREX_5H01G506700, Horvu_MOREX_7H01G214500, Horvu_MOREX_3H01G086600, Horvu_MOREX_6H01G471100, Horvu_MOREX_3H01G484400, Horvu_MOREX_7H01G408100
